Protein translocation > endoplasmic reticulum > co-translational insertion system > Sec61 subcomplex > subunit alpha
Ceratophyllum demersum, MapMan bin assignment (PLAZA 5.0)

Identifier: 23.3.1.3.1
Parent bin: Protein translocation > endoplasmic reticulum > co-translational insertion system > Sec61 subcomplex

Genes assigned to this bin (3):
- CDE06G1873
- CDE07G0966
- CDE04G3039
